# Lysine biosynthesis - Muriicola soli
KEGG pathway mur00300
Organism: Muriicola soli (Prokaryotes > Bacteria > Bacteroidota > Muriicola)
The steps and any description are KEGG's general ones. This genome's genes are matched to them by orthology.
Class: Metabolism > Amino acid metabolism

[Lysine biosynthesis, DAP aminotransferase pathway, aspartate => lysine (module M00527, complete in this genome)]
Step 1: L-Aspartate => 4-Phospho-L-aspartate. ATP + L-Aspartate <=> ADP + 4-Phospho-L-aspartate (R00480, EC 2.7.2.4). Catalysed by aspartate kinase: EQY75_00510; bifunctional aspartokinase / homoserine dehydrogenase 1: thrA (EQY75_01735), thrA (EQY75_04150).
Step 2: 4-Phospho-L-aspartate => L-Aspartate 4-semialdehyde. L-Aspartate 4-semialdehyde + Orthophosphate + NADP+ <=> 4-Phospho-L-aspartate + NADPH + H+ (R02291, EC 1.2.1.11). Catalysed by aspartate-semialdehyde dehydrogenase: EQY75_12550.
Step 3: L-Aspartate 4-semialdehyde => (2S,4S)-4-Hydroxy-2,3,4,5-tetrahydrodipicolinate. L-Aspartate 4-semialdehyde + Pyruvate <=> (2S,4S)-4-Hydroxy-2,3,4,5-tetrahydrodipicolinate + H2O (R10147, EC 4.3.3.7). Catalysed by 4-hydroxy-tetrahydrodipicolinate synthase: EQY75_07435.
Step 4: (2S,4S)-4-Hydroxy-2,3,4,5-tetrahydrodipicolinate => 2,3,4,5-Tetrahydrodipicolinate. 2,3,4,5-Tetrahydrodipicolinate + NAD+ + H2O <=> (2S,4S)-4-Hydroxy-2,3,4,5-tetrahydrodipicolinate + NADH + H+ (R04198, EC 1.17.1.8). Catalysed by 4-hydroxy-tetrahydrodipicolinate reductase: dapB (EQY75_08525). Alternatively: 2,3,4,5-Tetrahydrodipicolinate + NADP+ + H2O <=> (2S,4S)-4-Hydroxy-2,3,4,5-tetrahydrodipicolinate + NADPH + H+ (R04199, EC 1.17.1.8). Catalysed by 4-hydroxy-tetrahydrodipicolinate reductase: dapB.
Step 5: 2,3,4,5-Tetrahydrodipicolinate <=> LL-2,6-Diaminoheptanedioate. LL-2,6-Diaminoheptanedioate + 2-Oxoglutarate <=> 2,3,4,5-Tetrahydrodipicolinate + L-Glutamate + H2O (R07613, EC 2.6.1.83). Catalysed by LL-diaminopimelate aminotransferase: EQY75_01860.
Step 6: LL-2,6-Diaminoheptanedioate <=> meso-2,6-Diaminoheptanedioate (R02735, EC 5.1.1.7). Catalysed by diaminopimelate epimerase: EQY75_07530.
Step 7: meso-2,6-Diaminoheptanedioate => L-Lysine. meso-2,6-Diaminoheptanedioate <=> L-Lysine + CO2 (R00451, EC 4.1.1.20). Catalysed by diaminopimelate decarboxylase: lysA (EQY75_09045).

[Lysine biosynthesis, succinyl-DAP pathway, aspartate => lysine (module M00016, partly present)]
Step 1: L-Aspartate => 4-Phospho-L-aspartate. Reaction R00480 (EQY75_00510, thrA), as in step 1 of module M00527.
Step 2: 4-Phospho-L-aspartate => L-Aspartate 4-semialdehyde. Reaction R02291 (EQY75_12550), as in step 2 of module M00527.
Step 3: L-Aspartate 4-semialdehyde => (2S,4S)-4-Hydroxy-2,3,4,5-tetrahydrodipicolinate. Reaction R10147 (EQY75_07435), as in step 3 of module M00527.
Step 4: (2S,4S)-4-Hydroxy-2,3,4,5-tetrahydrodipicolinate => 2,3,4,5-Tetrahydrodipicolinate. Reaction R04198 (dapB), as in step 4 of module M00527. Alternatively: Reaction R04199 (dapB), as in step 4 of module M00527.
Step 5: 2,3,4,5-Tetrahydrodipicolinate => N-Succinyl-2-L-amino-6-oxoheptanedioate. Succinyl-CoA + 2,3,4,5-Tetrahydrodipicolinate + H2O <=> CoA + N-Succinyl-2-L-amino-6-oxoheptanedioate (R04365, EC 2.3.1.117). Catalysed by 2,3,4,5-tetrahydropyridine-2,6-dicarboxylate N-succinyltransferase: EQY75_08945.
Step 6: N-Succinyl-2-L-amino-6-oxoheptanedioate <=> N-Succinyl-LL-2,6-diaminoheptanedioate. N-Succinyl-LL-2,6-diaminoheptanedioate + 2-Oxoglutarate <=> N-Succinyl-2-L-amino-6-oxoheptanedioate + L-Glutamate (R04475, EC 2.6.1.17). Catalysed by acetylornithine/N-succinyldiaminopimelate aminotransferase: EQY75_11215.
Step 7: N-Succinyl-LL-2,6-diaminoheptanedioate => LL-2,6-Diaminoheptanedioate. Reaction R02734. No gene is listed for this step.
Step 8: LL-2,6-Diaminoheptanedioate <=> meso-2,6-Diaminoheptanedioate. Reaction R02735 (EQY75_07530), as in step 6 of module M00527.
Step 9: meso-2,6-Diaminoheptanedioate => L-Lysine. Reaction R00451 (lysA), as in step 7 of module M00527.

[Further reactions]
meso-2,6-Diaminoheptanedioate => UDP-N-acetylmuramoyl-L-alanyl-gamma-D-glutamyl-meso-2,6-diaminopimelate. ATP + UDP-N-acetylmuramoyl-L-alanyl-D-glutamate + meso-2,6-Diaminoheptanedioate <=> ADP + Orthophosphate + UDP-N-acetylmuramoyl-L-alanyl-gamma-D-glutamyl-meso-2,6-diaminopimelate (R02788, EC 6.3.2.13). Catalysed by UDP-N-acetylmuramoyl-L-alanyl-D-glutamate--2,6-diaminopimelate ligase: EQY75_02005.
UDP-N-acetylmuramoyl-L-alanyl-gamma-D-glutamyl-meso-2,6-diaminopimelate => UDP-N-acetylmuramoyl-L-alanyl-D-glutamyl-6-carboxy-L-lysyl-D-alanyl-D-alanine. ATP + UDP-N-acetylmuramoyl-L-alanyl-gamma-D-glutamyl-meso-2,6-diaminopimelate + D-Alanyl-D-alanine <=> ADP + Orthophosphate + UDP-N-acetylmuramoyl-L-alanyl-D-glutamyl-6-carboxy-L-lysyl-D-alanyl-D-alanine (R04617, EC 6.3.2.10). Catalysed by UDP-N-acetylmuramoyl-tripeptide--D-alanyl-D-alanine ligase: murF (EQY75_10430).
L-Homoserine <=> L-Aspartate 4-semialdehyde. L-Homoserine + NAD+ <=> L-Aspartate 4-semialdehyde + NADH + H+ (R01773, EC 1.1.1.3). Catalysed by bifunctional aspartokinase / homoserine dehydrogenase 1: thrA.
L-Homoserine <=> L-Aspartate 4-semialdehyde. L-Homoserine + NADP+ <=> L-Aspartate 4-semialdehyde + NADPH + H+ (R01775, EC 1.1.1.3). Catalysed by bifunctional aspartokinase / homoserine dehydrogenase 1: thrA.

[Modules complete in this genome]
Lysine biosynthesis, DAP aminotransferase pathway, aspartate => lysine (M00527)
